Organism: Triticum aestivum
Source: MapMan bin assignment (PLAZA 5.0)

Prolyl hydroxylase (27):
LOC123053064, LOC123188972, TraesCS1A03G0760500, LOC123123298, LOC123044053, LOC123117164, LOC123122757, LOC123084812, LOC123093272, LOC123113408, LOC123047415, LOC123146290, LOC123077614, LOC123135208, LOC123180842, LOC123122926, TraesCS1B03G0869200, LOC123045230, LOC123060535, LOC123098543, LOC123129127, TraesCS1D03G0728400, LOC123113799, TraesCS5A03G0952400, LOC123069094,
LOC123181243, LOC123190364

MapMan bin: Protein modification > hydroxylation
Identifier: 18.9
Parent bin: Protein modification
Child terms with annotated genes: Protein modification > hydroxylation > prolyl hydroxylase (27)
